Chorismate biosynthesis in Roseivirga pacifica

Class: Metabolic intermediate biosynthesis. Proteins placed by automatic annotation (unreviewed entries).

Sub-pathway: chorismate from D-erythrose 4-phosphate and phosphoenolpyruvate
Step 3 of 7: 3-dehydroquinate dehydratase (EC 4.2.1.10). Genes: aroQ (SAMN05216290_3289, A0A1I0RAQ2)
  3-dehydroquinate = 3-dehydroshikimate + H2O [RHEA:21096]
Step 5 of 7: shikimate kinase (EC 2.7.1.71). Genes: aroK (SAMN05216290_3731, A0A1I0RJX2)
  shikimate + ATP = 3-phosphoshikimate + ADP + H(+) [RHEA:13121]
Step 6 of 7: 3-phosphoshikimate 1-carboxyvinyltransferase (EC 2.5.1.19). Genes: aroA (SAMN05216290_1618, A0A1I0P0W9)
  3-phosphoshikimate + phosphoenolpyruvate = 5-O-(1-carboxyvinyl)-3-phosphoshikimate + phosphate [RHEA:21256]
Step 7 of 7: chorismate synthase (EC 4.2.3.5). Genes: aroC (SAMN05216290_1282, A0A1I0NL72)
  5-O-(1-carboxyvinyl)-3-phosphoshikimate = chorismate + phosphate [RHEA:21020]
